Organism: Turneriella parva DSM 21527. Proteins placed by automatic annotation (unreviewed entries).

Sub-pathway: D-glyceraldehyde 3-phosphate and beta-D-fructose 6-phosphate from D-ribose 5-phosphate and D-xylulose 5-phosphate (non-oxidative stage)
Step 2 of 3: transaldolase (EC 2.2.1.2). Genes: tal (Turpa_1926, I4B5L6)
  D-sedoheptulose 7-phosphate + D-glyceraldehyde 3-phosphate = D-erythrose 4-phosphate + beta-D-fructose 6-phosphate [RHEA:17053]

Pathway: pentose phosphate pathway (carbohydrate degradation) in Turneriella parva DSM 21527.
